AGORA2 Bacillus cereus Rock1 3: Drug metabolism
Organism: Bacillus cereus Rock1 3
8 reactions and 8 genes.

1. 5-aminosalicylic acid acetylation (AC5ASAc)
   5-Aminosalicylic Acid (Mesalamine) + Acetyl-CoA => N-Acetyl-5-Aminosalicylic Acid + CoA  (cytosol)
   Genes: 526981.3.3783_48.peg

2. Glycerone Phosphate Phosphohydrolase (Fostamatinib) (ALKP_R788e)
   O2 [extracellular space] + R788 (Fostamatinib) [extracellular space] => CO2 [extracellular space] + H+ [cytosol] + phosphate [cytosol] + R406 [extracellular space]
   Genes: 526981.3.3342.peg or 526981.3.4662.peg

3. Chloramphenicol Microbiota nitroreduction (CAP_NR)
   Chloramphenicol + H+ + NADPH <=> H2O + NADP+ + Nitrosochloramphenicol  (cytosol)
   Genes: 526981.3.3411.peg or 526981.3.3654.peg

4. Clonazepam Microbiota nitroreduction (CZP_NR)
   Clonazepam + 3 H+ + 3 NADPH <=> 7-Aminoclonazepam + 2 H2O + 3 NADP+  (cytosol)
   Genes: 526981.3.3411.peg or 526981.3.3654.peg

5. Cytidine Deaminase (Gemcitabine) (DFDCYTDD)
   Gemcitabine + H2O + H+ => 2,2-Difluorodeoxyuridine + Ammonium  (cytosol)
   Genes: 526981.3.2157.peg or 526981.3.4644.peg

6. Cytosine Deaminase (5-Fluorocytosine) (FCSND)
   5-Fluorocytosine + H2O + H+ => 5-Fluorouracil + Ammonium  (cytosol)
   Genes: 526981.3.4862.peg

7. 5-aminosalicylic acid acetylation (ISNZDAc)
   Acetyl-CoA + Isoniazid <=> N-Acetylisoniazid + CoA  (cytosol)
   Genes: 526981.3.3783_48.peg

8. Nitrazepam Microbiota nitroreduction (NZP_NR)
   3 H+ + 3 NADPH + Nitrazepam, Benzalin, Neozepam <=> 7-Amino Nitrozepam + 2 H2O + 3 NADP+  (cytosol)
   Genes: 526981.3.3411.peg or 526981.3.3654.peg

Genes: 526981.3.3783_48.peg, 526981.3.3342.peg, 526981.3.4662.peg, 526981.3.3411.peg, 526981.3.3654.peg, 526981.3.2157.peg, 526981.3.4644.peg, 526981.3.4862.peg